# Fatty acid biosynthesis - Indicator indicator (greater honeyguide)
KEGG pathway iin00061
Organism: Indicator indicator (greater honeyguide) (Eukaryotes > Animals > Birds > other Telluraves)
Derived from the reference map by orthology, which does not show that the pathway is active here.
Only part of this genome's gene assignments is listed here.
Class: Metabolism > Lipid metabolism

[Fatty acid biosynthesis, elongation (module M00083, complete in this genome)]
(1) Acetyl-[acyl-carrier protein] + Malonyl-[acyl-carrier protein] => Acetoacetyl-[acp]. Acetyl-[acyl-carrier protein] + Malonyl-[acyl-carrier protein] <=> Acetoacetyl-[acp] + CO2 + Acyl-carrier protein (R04355, EC 2.3.1.179, 2.3.1.85). Catalysed by fatty acid synthase, animal type: FASN (128976462); 3-oxoacyl-[acyl-carrier-protein] synthase II: OXSM (128969979).
(2) Acetoacetyl-[acp] <=> (3R)-3-Hydroxybutanoyl-[acyl-carrier protein]. (3R)-3-Hydroxybutanoyl-[acyl-carrier protein] + NADP+ <=> Acetoacetyl-[acp] + NADPH + H+ (R04533, EC 2.3.1.85). Catalysed by fatty acid synthase, animal type: FASN.
(3) (3R)-3-Hydroxybutanoyl-[acyl-carrier protein] <=> But-2-enoyl-[acyl-carrier protein]. (3R)-3-Hydroxybutanoyl-[acyl-carrier protein] <=> But-2-enoyl-[acyl-carrier protein] + H2O (R04428, EC 2.3.1.85, 4.2.1.-). Catalysed by fatty acid synthase, animal type: FASN; 3-hydroxyacyl-thioester dehydratase, animal type: HTD2 (128971778).
(4) But-2-enoyl-[acyl-carrier protein] <=> Butyryl-[acp]. Butyryl-[acp] + NADP+ <=> But-2-enoyl-[acyl-carrier protein] + NADPH + H+ (R04430, EC 2.3.1.85, 1.3.1.-). Catalysed by fatty acid synthase, animal type: FASN; mitochondrial enoyl-[acyl-carrier protein] reductase / trans-2-enoyl-CoA reductase: MECR (128977730).
(5) Butyryl-[acp] + Malonyl-[acyl-carrier protein] => 3-Oxohexanoyl-[acp]. Butyryl-[acp] + Malonyl-[acyl-carrier protein] <=> 3-Oxohexanoyl-[acp] + CO2 + Acyl-carrier protein (R04952, EC 2.3.1.179, 2.3.1.85). Catalysed by fatty acid synthase, animal type: FASN; 3-oxoacyl-[acyl-carrier-protein] synthase II: OXSM.
(6) 3-Oxohexanoyl-[acp] <=> (3R)-3-Hydroxyhexanoyl-[acyl-carrier protein]. (3R)-3-Hydroxyhexanoyl-[acyl-carrier protein] + NADP+ <=> 3-Oxohexanoyl-[acp] + NADPH + H+ (R04953, EC 2.3.1.85). Catalysed by fatty acid synthase, animal type: FASN.
(7) (3R)-3-Hydroxyhexanoyl-[acyl-carrier protein] <=> trans-Hex-2-enoyl-[acp]. (3R)-3-Hydroxyhexanoyl-[acyl-carrier protein] <=> trans-Hex-2-enoyl-[acp] + H2O (R04954, EC 2.3.1.85, 4.2.1.-). Catalysed by fatty acid synthase, animal type: FASN; 3-hydroxyacyl-thioester dehydratase, animal type: HTD2.
(8) trans-Hex-2-enoyl-[acp] <=> Hexanoyl-[acp]. Hexanoyl-[acp] + NADP+ <=> trans-Hex-2-enoyl-[acp] + NADPH + H+ (R04956, EC 2.3.1.85, 1.3.1.-). Catalysed by fatty acid synthase, animal type: FASN; mitochondrial enoyl-[acyl-carrier protein] reductase / trans-2-enoyl-CoA reductase: MECR.
(9) Hexanoyl-[acp] + Malonyl-[acyl-carrier protein] => 3-Oxooctanoyl-[acp]. Hexanoyl-[acp] + Malonyl-[acyl-carrier protein] <=> 3-Oxooctanoyl-[acp] + CO2 + Acyl-carrier protein (R04957, EC 2.3.1.179, 2.3.1.85). Catalysed by fatty acid synthase, animal type: FASN; 3-oxoacyl-[acyl-carrier-protein] synthase II: OXSM.
(10) 3-Oxooctanoyl-[acp] <=> (3R)-3-Hydroxyoctanoyl-[acyl-carrier protein]. (3R)-3-Hydroxyoctanoyl-[acyl-carrier protein] + NADP+ <=> 3-Oxooctanoyl-[acp] + NADPH + H+ (R04536, EC 2.3.1.85). Catalysed by fatty acid synthase, animal type: FASN.
(11) (3R)-3-Hydroxyoctanoyl-[acyl-carrier protein] <=> trans-Oct-2-enoyl-[acp]. (3R)-3-Hydroxyoctanoyl-[acyl-carrier protein] <=> trans-Oct-2-enoyl-[acp] + H2O (R04537, EC 2.3.1.85, 4.2.1.-). Catalysed by fatty acid synthase, animal type: FASN; 3-hydroxyacyl-thioester dehydratase, animal type: HTD2.
(12) trans-Oct-2-enoyl-[acp] <=> Octanoyl-[acp]. Octanoyl-[acp] + NADP+ <=> trans-Oct-2-enoyl-[acp] + NADPH + H+ (R04959, EC 2.3.1.85, 1.3.1.-). Catalysed by fatty acid synthase, animal type: FASN; mitochondrial enoyl-[acyl-carrier protein] reductase / trans-2-enoyl-CoA reductase: MECR.
(13) Octanoyl-[acp] + Malonyl-[acyl-carrier protein] => 3-Oxodecanoyl-[acp]. Octanoyl-[acp] + Malonyl-[acyl-carrier protein] <=> 3-Oxodecanoyl-[acp] + CO2 + Acyl-carrier protein (R04960, EC 2.3.1.179, 2.3.1.85). Catalysed by fatty acid synthase, animal type: FASN; 3-oxoacyl-[acyl-carrier-protein] synthase II: OXSM.
(14) 3-Oxodecanoyl-[acp] <=> (3R)-3-Hydroxydecanoyl-[acyl-carrier protein]. (3R)-3-Hydroxydecanoyl-[acyl-carrier protein] + NADP+ <=> 3-Oxodecanoyl-[acp] + NADPH (R04534, EC 2.3.1.85). Catalysed by fatty acid synthase, animal type: FASN.
(15) (3R)-3-Hydroxydecanoyl-[acyl-carrier protein] <=> trans-Dec-2-enoyl-[acp]. (3R)-3-Hydroxydecanoyl-[acyl-carrier protein] <=> trans-Dec-2-enoyl-[acp] + H2O (R04535, EC 2.3.1.85, 4.2.1.-). Catalysed by fatty acid synthase, animal type: FASN; 3-hydroxyacyl-thioester dehydratase, animal type: HTD2.
(16) trans-Dec-2-enoyl-[acp] <=> Decanoyl-[acp]. Decanoyl-[acp] + NADP+ <=> trans-Dec-2-enoyl-[acp] + NADPH + H+ (R04962, EC 2.3.1.85, 1.3.1.-). Catalysed by fatty acid synthase, animal type: FASN; mitochondrial enoyl-[acyl-carrier protein] reductase / trans-2-enoyl-CoA reductase: MECR.
(17) Decanoyl-[acp] + Malonyl-[acyl-carrier protein] => 3-Oxododecanoyl-[acp]. Decanoyl-[acp] + Malonyl-[acyl-carrier protein] <=> 3-Oxododecanoyl-[acp] + CO2 + Acyl-carrier protein (R04963, EC 2.3.1.179, 2.3.1.85). Catalysed by fatty acid synthase, animal type: FASN; 3-oxoacyl-[acyl-carrier-protein] synthase II: OXSM.
(18) 3-Oxododecanoyl-[acp] <=> (3R)-3-Hydroxydodecanoyl-[acyl-carrier protein]. (3R)-3-Hydroxydodecanoyl-[acyl-carrier protein] + NADP+ <=> 3-Oxododecanoyl-[acp] + NADPH + H+ (R04964, EC 2.3.1.85). Catalysed by fatty acid synthase, animal type: FASN.
(19) (3R)-3-Hydroxydodecanoyl-[acyl-carrier protein] <=> trans-Dodec-2-enoyl-[acp]. (3R)-3-Hydroxydodecanoyl-[acyl-carrier protein] <=> trans-Dodec-2-enoyl-[acp] + H2O (R04965, EC 2.3.1.85, 4.2.1.-). Catalysed by fatty acid synthase, animal type: FASN; 3-hydroxyacyl-thioester dehydratase, animal type: HTD2.
(20) trans-Dodec-2-enoyl-[acp] <=> Dodecanoyl-[acyl-carrier protein]. Dodecanoyl-[acyl-carrier protein] + NADP+ <=> trans-Dodec-2-enoyl-[acp] + NADPH + H+ (R04725, EC 2.3.1.85, 1.3.1.-). Catalysed by fatty acid synthase, animal type: FASN; mitochondrial enoyl-[acyl-carrier protein] reductase / trans-2-enoyl-CoA reductase: MECR.
(21) Dodecanoyl-[acyl-carrier protein] + Malonyl-[acyl-carrier protein] => 3-Oxotetradecanoyl-[acp]. Dodecanoyl-[acyl-carrier protein] + Malonyl-[acyl-carrier protein] <=> 3-Oxotetradecanoyl-[acp] + CO2 + Acyl-carrier protein (R04726, EC 2.3.1.179, 2.3.1.85). Catalysed by fatty acid synthase, animal type: FASN; 3-oxoacyl-[acyl-carrier-protein] synthase II: OXSM.
(22) 3-Oxotetradecanoyl-[acp] <=> (3R)-3-Hydroxytetradecanoyl-[acyl-carrier protein]. (3R)-3-Hydroxytetradecanoyl-[acyl-carrier protein] + NADP+ <=> 3-Oxotetradecanoyl-[acp] + NADPH + H+ (R04566, EC 2.3.1.85). Catalysed by fatty acid synthase, animal type: FASN.
(23) (3R)-3-Hydroxytetradecanoyl-[acyl-carrier protein] <=> trans-Tetradec-2-enoyl-[acp]. (3R)-3-Hydroxytetradecanoyl-[acyl-carrier protein] <=> trans-Tetradec-2-enoyl-[acp] + H2O (R04568, EC 2.3.1.85, 4.2.1.-). Catalysed by fatty acid synthase, animal type: FASN; 3-hydroxyacyl-thioester dehydratase, animal type: HTD2.
(24) trans-Tetradec-2-enoyl-[acp] <=> Tetradecanoyl-[acp]. Tetradecanoyl-[acp] + NADP+ <=> trans-Tetradec-2-enoyl-[acp] + NADPH + H+ (R04967, EC 2.3.1.85, 1.3.1.-). Catalysed by fatty acid synthase, animal type: FASN; mitochondrial enoyl-[acyl-carrier protein] reductase / trans-2-enoyl-CoA reductase: MECR.
(25) Tetradecanoyl-[acp] + Malonyl-[acyl-carrier protein] => 3-Oxohexadecanoyl-[acp]. Tetradecanoyl-[acp] + Malonyl-[acyl-carrier protein] <=> 3-Oxohexadecanoyl-[acp] + CO2 + Acyl-carrier protein (R04968, EC 2.3.1.179, 2.3.1.85). Catalysed by fatty acid synthase, animal type: FASN; 3-oxoacyl-[acyl-carrier-protein] synthase II: OXSM.
(26) 3-Oxohexadecanoyl-[acp] <=> (3R)-3-Hydroxypalmitoyl-[acyl-carrier protein]. (3R)-3-Hydroxypalmitoyl-[acyl-carrier protein] + NADP+ <=> 3-Oxohexadecanoyl-[acp] + NADPH + H+ (R04543, EC 2.3.1.85). Catalysed by fatty acid synthase, animal type: FASN.
(27) (3R)-3-Hydroxypalmitoyl-[acyl-carrier protein] <=> trans-Hexadec-2-enoyl-[acp]. (3R)-3-Hydroxypalmitoyl-[acyl-carrier protein] <=> trans-Hexadec-2-enoyl-[acp] + H2O (R04544, EC 2.3.1.85, 4.2.1.-). Catalysed by fatty acid synthase, animal type: FASN; 3-hydroxyacyl-thioester dehydratase, animal type: HTD2.
(28) trans-Hexadec-2-enoyl-[acp] <=> Hexadecanoyl-[acp]. Hexadecanoyl-[acp] + NADP+ <=> trans-Hexadec-2-enoyl-[acp] + NADPH + H+ (R04970, EC 2.3.1.85, 1.3.1.-). Catalysed by fatty acid synthase, animal type: FASN; mitochondrial enoyl-[acyl-carrier protein] reductase / trans-2-enoyl-CoA reductase: MECR.

[Fatty acid biosynthesis, initiation (module M00082, complete in this genome)]
(1) Acetyl-CoA <=> Malonyl-CoA. ATP + Acetyl-CoA + HCO3- <=> ADP + Orthophosphate + Malonyl-CoA (R00742, EC 6.4.1.2). Catalysed by acetyl-CoA carboxylase / biotin carboxylase 2: ACACB (128975572); acetyl-CoA carboxylase / biotin carboxylase 1: ACACA (128976786).
(2) Malonyl-CoA => Malonyl-[acyl-carrier protein]. Malonyl-CoA + Acyl-carrier protein <=> CoA + Malonyl-[acyl-carrier protein] (R01626, EC 2.3.1.85). Catalysed by fatty acid synthase, animal type: FASN.
(3) From the substrate of step 1: Acetyl-CoA => Acetyl-[acyl-carrier protein]. Acetyl-CoA + Acyl-carrier protein <=> CoA + Acetyl-[acyl-carrier protein] (R01624, EC 2.3.1.85). Catalysed by fatty acid synthase, animal type: FASN.
(4) Acetyl-[acyl-carrier protein] + Malonyl-[acyl-carrier protein] => Acetoacetyl-[acp]. Reaction R04355 (FASN, OXSM), as in step 1 of module M00083.

[Further reactions]
- Hexadecanoic acid => Palmitoyl-CoA. ATP + Hexadecanoic acid + CoA <=> AMP + Palmitoyl-CoA + Diphosphate (R01280, EC 6.2.1.3). Catalysed by long-chain-fatty-acid---CoA ligase: ACSL5 (128968226), ACSL1 (128968527), ACSL3 (128970642), ACSL4 (128972715), ACSL6 (128973121).
- Acyl-[acyl-carrier protein] + Malonyl-[acyl-carrier protein] => 3-Oxoacyl-[acyl-carrier protein]. Acyl-[acyl-carrier protein] + Malonyl-[acyl-carrier protein] <=> 3-Oxoacyl-[acyl-carrier protein] + CO2 + Acyl-carrier protein (R02768, EC 2.3.1.179). Catalysed by 3-oxoacyl-[acyl-carrier-protein] synthase II: OXSM.
- (3R)-3-Hydroxyacyl-[acyl-carrier protein] <=> trans-2,3-Dehydroacyl-[acyl-carrier protein]. (3R)-3-Hydroxyacyl-[acyl-carrier protein] <=> trans-2,3-Dehydroacyl-[acyl-carrier protein] + H2O (R10208, EC 4.2.1.-). Catalysed by 3-hydroxyacyl-thioester dehydratase, animal type: HTD2.
- trans-2,3-Dehydroacyl-[acyl-carrier protein] <=> Acyl-[acyl-carrier protein]. Acyl-[acyl-carrier protein] + NADP+ <=> trans-2,3-Dehydroacyl-[acyl-carrier protein] + NADPH + H+ (R01404, EC 1.3.1.-). Catalysed by fatty acid synthase, animal type: FASN; mitochondrial enoyl-[acyl-carrier protein] reductase / trans-2-enoyl-CoA reductase: MECR.
- Hexadecanoyl-[acp] + Malonyl-[acyl-carrier protein] => 3-Oxostearoyl-[acp]. Hexadecanoyl-[acp] + Malonyl-[acyl-carrier protein] <=> 3-Oxostearoyl-[acp] + Acyl-carrier protein + CO2 (R07762, EC 2.3.1.179). Catalysed by 3-oxoacyl-[acyl-carrier-protein] synthase II: OXSM.
- Tetradecanoyl-[acp] => Tetradecanoic acid. Tetradecanoyl-[acp] + H2O <=> Acyl-carrier protein + Tetradecanoic acid (R08159, EC 3.1.2.14). Catalysed by fatty acid synthase, animal type: FASN.
- Hexadecanoyl-[acp] => Hexadecanoic acid. Hexadecanoyl-[acp] + H2O <=> Acyl-carrier protein + Hexadecanoic acid (R01706, EC 2.3.1.85). Catalysed by fatty acid synthase, animal type: FASN.
- Malonyl-CoA + Acetyl-CoA => Long-chain fatty acid. Acetyl-CoA + n Malonyl-CoA + 2n NADPH + 2n H+ <=> Long-chain fatty acid + n CO2 + 2n NADP+ + (n+1) CoA + n H2O (R05188, EC 2.3.1.85). Catalysed by fatty acid synthase, animal type: FASN.
- Long-chain fatty acid => Long-chain acyl-CoA. ATP + Long-chain fatty acid + CoA <=> AMP + Diphosphate + Long-chain acyl-CoA (R00390, EC 6.2.1.3). Catalysed by long-chain-fatty-acid---CoA ligase: ACSL5, ACSL1, ACSL3, ACSL4, ACSL6.

[Modules complete in this genome]
- beta-Oxidation, acyl-CoA synthesis (M00086)
- Fatty acid biosynthesis, initiation (M00082)
- Fatty acid biosynthesis, elongation (M00083)
